L-threonine biosynthesis in Crystallibacter crystallopoietes

Class: Amino-acid biosynthesis. Proteins placed by automatic annotation (unreviewed entries).

Sub-pathway: L-threonine from L-aspartate
Step 1 of 5: aspartate kinase (EC 2.7.2.4). Genes: SAMN04489742_1771 (A0A1H1C6V2), SAMN04489742_2074 (A0A1H1CSW5), SAMN04489742_3753 (A0A1H1G015)
  L-aspartate + ATP = 4-phospho-L-aspartate + ADP [RHEA:23776]
Step 3 of 5: homoserine dehydrogenase (EC 1.1.1.3). Genes: SAMN04489742_3523 (A0A1H1FLV5)
  L-homoserine + NAD(+) = L-aspartate 4-semialdehyde + NADH + H(+) [RHEA:15757]
  L-homoserine + NADP(+) = L-aspartate 4-semialdehyde + NADPH + H(+) [RHEA:15761]
Step 4 of 5: homoserine kinase (EC 2.7.1.39). Genes: thrB (SAMN04489742_3525, A0A1H1FLX5)
  L-homoserine + ATP = O-phospho-L-homoserine + ADP + H(+) [RHEA:13985]
Step 5 of 5: threonine synthase (EC 4.2.3.1). Genes: SAMN04489742_3524 (A0A1H1FLV1)
  O-phospho-L-homoserine + H2O = L-threonine + phosphate [RHEA:10840]
